# Acarbose and validamycin biosynthesis - Tannerella forsythia
KEGG pathway tfo00525
Organism: Tannerella forsythia (Prokaryotes > Bacteria > Bacteroidota > Tannerella)
Derived from the reference map by orthology, which does not show that the pathway is active here.
Class: Metabolism > Biosynthesis of other secondary metabolites

[Reactions]
* D-Glucose 1-phosphate => dTDP-glucose. dTTP + D-Glucose 1-phosphate <=> Diphosphate + dTDP-glucose (R02328, EC 2.7.7.24). Catalysed by glucose-1-phosphate thymidylyltransferase: rfbA (BFO_0309).
* dTDP-glucose => dTDP-4-oxo-6-deoxy-D-glucose. dTDP-glucose <=> dTDP-4-oxo-6-deoxy-D-glucose + H2O (R06513, EC 4.2.1.46). Catalysed by dTDP-glucose 4,6-dehydratase: rffG (BFO_2128).
